MapMan bin: Cell cycle organisation > mitosis and meiosis > meiotic recombination > meiotic crossover > RTR Holliday junction dissolution complex > topoisomerase component TOP3-alpha
Species: Beta vulgaris
Database: MapMan bin assignment (PLAZA 5.0)
Identifier: 13.3.5.5.3.2
Parent bin: Cell cycle organisation > mitosis and meiosis > meiotic recombination > meiotic crossover > RTR Holliday junction dissolution complex

Genes assigned to this bin (1):
- EL10Ac4g09621
